Organism: Leersia perrieri
Source: PlantRegMap
Method: promoter scan with the factor's binding motif, no further support

Genes with the motif in their promoter (572):
EPlLPEG00000000028 EPlLPEG00000000060 EPlLPEG00000000084 EPlLPEG00000000090 EPlLPEG00000000129 EPlLPEG00000000245 EPlLPEG00000000249 EPlLPEG00000000317 EPlLPEG00000000337 EPlLPEG00000000756 EPlLPEG00000000966 EPlLPEG00000001029 EPlLPEG00000001033 EPlLPEG00000001034 EPlLPEG00000001038 EPlLPEG00000001039 EPlLPEG00000001141 EPlLPEG00000001145 EPlLPEG00000001193 EPlLPEG00000001335 EPlLPEG00000001379 EPlLPEG00000001387 EPlLPEG00000001492 EPlLPEG00000001538 EPlLPEG00000001546
EPlLPEG00000001676 EPlLPEG00000001756 EPlLPEG00000001759 EPlLPEG00000001825 EPlLPEG00000001867 LPERR01G00300 LPERR01G01910 LPERR01G02850 LPERR01G02930 LPERR01G03230 LPERR01G03540 LPERR01G03590 LPERR01G04150 LPERR01G04820 LPERR01G05030 LPERR01G05310 LPERR01G05540 LPERR01G05880 LPERR01G06000 LPERR01G06330 LPERR01G06440 LPERR01G06510 LPERR01G06600 LPERR01G07150 LPERR01G08440
LPERR01G09660 LPERR01G10150 LPERR01G10850 LPERR01G10900 LPERR01G11040 LPERR01G11890 LPERR01G12330 LPERR01G12800 LPERR01G13090 LPERR01G13440 LPERR01G13540 LPERR01G14110 LPERR01G14250 LPERR01G15610 LPERR01G16060 LPERR01G16900 LPERR01G16950 LPERR01G17080 LPERR01G17530 LPERR01G19740 LPERR01G20150 LPERR01G20930 LPERR01G21170 LPERR01G22650 LPERR01G22920
LPERR01G23150 LPERR01G24050 LPERR01G25910 LPERR01G25940 LPERR01G26470 LPERR01G26650 LPERR01G27490 LPERR01G27800 LPERR01G29680 LPERR01G29760 LPERR01G30220 LPERR01G30590 LPERR01G30700 LPERR01G33480 LPERR01G33740 LPERR01G34360 LPERR01G34390 LPERR01G34440 LPERR01G34490 LPERR01G34750 LPERR01G34850 LPERR01G35140 LPERR01G37490 LPERR01G37760 LPERR01G37840
LPERR01G38280 LPERR01G38790 LPERR01G39020 LPERR01G39250 LPERR02G00370 LPERR02G01120 LPERR02G01180 LPERR02G01250 LPERR02G01520 LPERR02G02350 LPERR02G02910 LPERR02G03390 LPERR02G03970 LPERR02G04100 LPERR02G05860 LPERR02G06340 LPERR02G07940 LPERR02G08950 LPERR02G09070 LPERR02G09370 LPERR02G10250 LPERR02G10290 LPERR02G11740 LPERR02G11950 LPERR02G12510
LPERR02G13490 LPERR02G13850 LPERR02G14470 LPERR02G15170 LPERR02G16260 LPERR02G16330 LPERR02G16700 LPERR02G17140 LPERR02G18330 LPERR02G18380 LPERR02G18780 LPERR02G19010 LPERR02G19410 LPERR02G20000 LPERR02G21940 LPERR02G22130 LPERR02G25010 LPERR02G26580 LPERR02G27720 LPERR02G28370 LPERR02G28610 LPERR02G29080 LPERR02G29460 LPERR02G29820 LPERR02G30510
LPERR02G31560 LPERR02G31790 LPERR03G00330 LPERR03G00840 LPERR03G02490 LPERR03G02810 LPERR03G03510 LPERR03G03550 LPERR03G04560 LPERR03G07070 LPERR03G07700 LPERR03G09000 LPERR03G10680 LPERR03G12960 LPERR03G13110 LPERR03G13170 LPERR03G13940 LPERR03G14470 LPERR03G14850 LPERR03G15110 LPERR03G15260 LPERR03G16440 LPERR03G17000 LPERR03G19390 LPERR03G19440
LPERR03G19670 LPERR03G20550 LPERR03G20640 LPERR03G20690 LPERR03G20790 LPERR03G20800 LPERR03G20940 LPERR03G21560 LPERR03G21680 LPERR03G26160 LPERR03G26360 LPERR03G26370 LPERR03G26790 LPERR03G28050 LPERR03G28200 LPERR03G28500 LPERR03G28510 LPERR03G28670 LPERR03G29110 LPERR03G30340 LPERR03G31800 LPERR03G31830 LPERR03G31920 LPERR03G32220 LPERR03G32700
LPERR03G34080 LPERR03G34140 LPERR03G34500 LPERR03G35730 LPERR04G00290 LPERR04G00330 LPERR04G00500 LPERR04G00970 LPERR04G01450 LPERR04G02490 LPERR04G03540 LPERR04G03760 LPERR04G04060 LPERR04G04360 LPERR04G05140 LPERR04G06070 LPERR04G07300 LPERR04G07550 LPERR04G07900 LPERR04G09330 LPERR04G09990 LPERR04G10630 LPERR04G10970 LPERR04G11190 LPERR04G11620
LPERR04G11880 LPERR04G14190 LPERR04G14600 LPERR04G14860 LPERR04G15740 LPERR04G15880 LPERR04G17170 LPERR04G17840 LPERR04G18110 LPERR04G21510 LPERR04G23570 LPERR04G24500 LPERR04G24510 LPERR04G24580 LPERR04G24640 LPERR04G24710 LPERR04G25400 LPERR04G26340 LPERR05G00450 LPERR05G00660 LPERR05G00820 LPERR05G00860 LPERR05G00900 LPERR05G01260 LPERR05G01990
LPERR05G02290 LPERR05G02430 LPERR05G04010 LPERR05G04360 LPERR05G05670 LPERR05G06460 LPERR05G06970 LPERR05G07650 LPERR05G07980 LPERR05G08590 LPERR05G08720 LPERR05G09990 LPERR05G10130 LPERR05G10700 LPERR05G10890 LPERR05G11900 LPERR05G12170 LPERR05G12210 LPERR05G12990 LPERR05G14140 LPERR05G14200 LPERR05G14260 LPERR05G14510 LPERR05G15040 LPERR05G15100
LPERR05G15110 LPERR05G16550 LPERR05G16750 LPERR05G16960 LPERR05G17530 LPERR05G18170 LPERR05G18880 LPERR05G19270 LPERR05G19650 LPERR05G19780 LPERR05G20200 LPERR05G20560 LPERR05G21820 LPERR05G21830 LPERR05G22730 LPERR05G23550 LPERR05G23960 LPERR06G00320 LPERR06G00730 LPERR06G00810 LPERR06G01310 LPERR06G01380 LPERR06G02740 LPERR06G03000 LPERR06G03880
LPERR06G04810 LPERR06G05190 LPERR06G05360 LPERR06G05750 LPERR06G06160 LPERR06G06240 LPERR06G06460 LPERR06G06990 LPERR06G07430 LPERR06G07590 LPERR06G07720 LPERR06G08240 LPERR06G08600 LPERR06G10390 LPERR06G10640 LPERR06G11340 LPERR06G11900 LPERR06G11920 LPERR06G12320 LPERR06G12630 LPERR06G13920 LPERR06G14220 LPERR06G14300 LPERR06G14510 LPERR06G14680
LPERR06G15310 LPERR06G15320 LPERR06G15830 LPERR06G15980 LPERR06G16750 LPERR06G16980 LPERR06G17100 LPERR06G17430 LPERR06G17650 LPERR06G17970 LPERR06G18350 LPERR06G18550 LPERR06G19390 LPERR06G19940 LPERR06G20000 LPERR06G20230 LPERR06G21260 LPERR06G21520 LPERR06G21860 LPERR06G22160 LPERR07G01310 LPERR07G01700 LPERR07G02550 LPERR07G02620 LPERR07G03060
LPERR07G03070 LPERR07G04770 LPERR07G04980 LPERR07G05020 LPERR07G05200 LPERR07G05230 LPERR07G05740 LPERR07G05950 LPERR07G06250 LPERR07G06430 LPERR07G07210 LPERR07G07420 LPERR07G07580 LPERR07G07990 LPERR07G08110 LPERR07G08830 LPERR07G08850 LPERR07G09550 LPERR07G09600 LPERR07G09760 LPERR07G10070 LPERR07G10340 LPERR07G10940 LPERR07G11060 LPERR07G11230
LPERR07G11610 LPERR07G12040 LPERR07G12560 LPERR07G12760 LPERR07G13850 LPERR07G13880 LPERR07G13970 LPERR07G15050 LPERR07G16780 LPERR07G19290 LPERR07G20910 LPERR07G21070 LPERR07G23690 LPERR08G00350 LPERR08G01870 LPERR08G02420 LPERR08G03080 LPERR08G03140 LPERR08G03170 LPERR08G03330 LPERR08G03530 LPERR08G03540 LPERR08G03840 LPERR08G04520 LPERR08G04570
LPERR08G05480 LPERR08G05490 LPERR08G06090 LPERR08G06210 LPERR08G06230 LPERR08G07170 LPERR08G07700 LPERR08G07730 LPERR08G08160 LPERR08G08310 LPERR08G08320 LPERR08G08740 LPERR08G09250 LPERR08G09890 LPERR08G11280 LPERR08G11350 LPERR08G11470 LPERR08G11500 LPERR08G12410 LPERR08G13860 LPERR08G14360 LPERR08G14440 LPERR08G14600 LPERR08G14850 LPERR08G14920
LPERR08G15130 LPERR08G15220 LPERR08G15780 LPERR08G16030 LPERR08G16740 LPERR08G18060 LPERR08G18100 LPERR08G18320 LPERR08G18990 LPERR08G20450 LPERR08G20800 LPERR09G00250 LPERR09G00890 LPERR09G01600 LPERR09G02000 LPERR09G02150 LPERR09G02340 LPERR09G02900 LPERR09G02910 LPERR09G03060 LPERR09G04980 LPERR09G05920 LPERR09G08540 LPERR09G10160 LPERR09G11700
LPERR09G12760 LPERR09G13690 LPERR09G13860 LPERR09G14020 LPERR09G14610 LPERR09G15570 LPERR09G16190 LPERR09G16200 LPERR09G16220 LPERR09G16240 LPERR09G16450 LPERR10G00070 LPERR10G00260 LPERR10G00880 LPERR10G01650 LPERR10G01710 LPERR10G02390 LPERR10G02430 LPERR10G02630 LPERR10G02810 LPERR10G03250 LPERR10G03870 LPERR10G04030 LPERR10G04840 LPERR10G05880
LPERR10G06190 LPERR10G06690 LPERR10G07650 LPERR10G07670 LPERR10G08020 LPERR10G08340 LPERR10G08360 LPERR10G08630 LPERR10G08820 LPERR10G08870 LPERR10G08920 LPERR10G09190 LPERR10G10420 LPERR10G11340 LPERR10G11930 LPERR10G13730 LPERR10G14460 LPERR10G14510 LPERR10G15370 LPERR10G15380 LPERR11G01460 LPERR11G01760 LPERR11G02140 LPERR11G02990 LPERR11G03090
LPERR11G03870 LPERR11G04450 LPERR11G05030 LPERR11G05050 LPERR11G05060 LPERR11G05240 LPERR11G06100 LPERR11G06350 LPERR11G06470 LPERR11G07060 LPERR11G07150 LPERR11G07550 LPERR11G07560 LPERR11G07800 LPERR11G08610 LPERR11G08930 LPERR11G09360 LPERR11G10150 LPERR11G10280 LPERR11G11170 LPERR11G11810 LPERR11G11970 LPERR11G11980 LPERR11G12310 LPERR11G15290
LPERR11G15710 LPERR11G15790 LPERR11G16590 LPERR11G17600 LPERR11G17680 LPERR11G17840 LPERR11G19610 LPERR11G19650 LPERR11G20010 LPERR12G00940 LPERR12G01300 LPERR12G01480 LPERR12G01800 LPERR12G02280 LPERR12G02900 LPERR12G03880 LPERR12G04000 LPERR12G04280 LPERR12G04380 LPERR12G04910 LPERR12G04970 LPERR12G05710 LPERR12G05790 LPERR12G06190 LPERR12G06320
LPERR12G06350 LPERR12G06870 LPERR12G06990 LPERR12G07270 LPERR12G07920 LPERR12G09230 LPERR12G10200 LPERR12G11150 LPERR12G11440 LPERR12G11720 LPERR12G12900 LPERR12G12980 LPERR12G13210 LPERR12G13770 LPERR12G14440 LPERR12G14750 LPERR12G14870 LPERR12G16030 LPERR12G16380 LPERR12G16580 PFK PSD2

Regulon: LPERR07G00480 targets
